(S)-allantoin degradation in Marinomonas pollencensis

Class: Nitrogen metabolism. Proteins placed by automatic annotation (unreviewed entries).

Sub-pathway: (S)-ureidoglycolate from allantoate (aminidohydrolase route)
Step 1 of 1: allantoicase (EC 3.5.3.4). Genes: alc (DFP81_11263, A0A3E0DJ13)
  allantoate + H2O = (S)-ureidoglycolate + urea [RHEA:11016]
